One subsystem of EMBL GEMs Agromyces flavus CPCC 202695, a genome-scale metabolic model of Agromyces flavus CPCC 202695: 6 reactions and 3 genes.
The model file names no subsystems; reactions are grouped by the subsystem or pathway that their identifiers have in BiGG, VMH, KEGG or MetaCyc, so a group may be only a fragment of its pathway.

- H2O + Xylan (4 backbone units, 1 glcur side chain) <-> D-Glucuronate + Xylotetraose in the cytosol. Alpha-glucuronidase, de-branching xylan, no gene assigned.
- 3 H2O + Xylotetraose <-> 4 D-Xylose in the cytosol. Exo-xylosidase, encoded by WP_092676029.1 or WP_092676149.1.
- 2 H2O + Xylotriose <-> 3 D-Xylose in the cytosol. Exo-xylosidase, encoded by WP_092676029.1 or WP_092676149.1.
- H2O + Xylobiose <-> 2 D-Xylose in the cytosol. Exo-xylosidase, encoded by WP_092676029.1 or WP_092676149.1.
- H2O + Xylan (12 backbone units, 3 glcur side chain) -> Xylan (4 backbone units, 1 glcur side chain) + Xylan (8 backbone units, 2 glcur side chain) in the extracellular space. Xylanase (endo-acting) (extracellular), encoded by WP_092674163.1.
- H2O + Xylan (8 backbone units, 2 glcur side chain) -> 2 Xylan (4 backbone units, 1 glcur side chain) in the extracellular space. Xylanase (endo-acting) (extracellular), encoded by WP_092674163.1.

Subsystem: Xylan Metabolism